Organism: Lachancea nothofagi CBS 11611. Proteins placed by automatic annotation (unreviewed entries).

Member: purine-nucleoside phosphorylase (EC 2.4.2.1). Genes: LANO_0E01464G (A0A1G4JPC4)
  a purine D-ribonucleoside + phosphate = a purine nucleobase + alpha-D-ribose 1-phosphate [RHEA:19805]

Pathway: purine nucleoside salvage (purine metabolism) in Lachancea nothofagi CBS 11611.
